MapMan bin: Cellular respiration > oxidative phosphorylation > cytochrome c oxidase complex > core components > component COX6b
Species: Petunia axillaris
Database: MapMan bin assignment (PLAZA 5.0)
Identifier: 2.4.5.1.7
Parent bin: Cellular respiration > oxidative phosphorylation > cytochrome c oxidase complex > core components

Genes assigned to this bin (3):
- Peaxi162Scf00934g00146
- Peaxi162Scf00030g02219
- Peaxi162Scf00160g01235
